Organism: Phytohabitans rumicis. Proteins placed by automatic annotation (unreviewed entries).

Member: apolipoprotein N-acyltransferase (EC 2.3.1.269). Genes: lnt (Prum_093520, A0A6V8LJI9)
  N-terminal S-1,2-diacyl-sn-glyceryl-L-cysteinyl-[lipoprotein] + a glycerophospholipid = N-acyl-S-1,2-diacyl-sn-glyceryl-L-cysteinyl-[lipoprotein] + a 2-acyl-sn-glycero-3-phospholipid + H(+) [RHEA:48228]

Pathway: lipoprotein biosynthesis (N-acyl transfer) (protein modification) in Phytohabitans rumicis.
